Organism: Nocardia neocaledoniensis. Proteins placed by automatic annotation (unreviewed entries).

Member: ribonucleoside-diphosphate reductase (EC 1.17.4.1). Genes: DFR69_10284 (A0A317NUG2), DFR69_10297 (A0A317NUS6)
  a 2'-deoxyribonucleoside 5'-diphosphate + [thioredoxin]-disulfide + H2O = a ribonucleoside 5'-diphosphate + [thioredoxin]-dithiol [RHEA:23252]

Pathway: DNA replication (genetic information processing) in Nocardia neocaledoniensis.
